Organism: Vanilla planifolia
Source: MapMan bin assignment (PLAZA 5.0)

Genes assigned to this bin (8):
HPP92_026733 HPP92_010874 HPP92_017030 HPP92_011680 HPP92_006147 HPP92_017304 HPP92_016965 HPP92_013586

MapMan bin: Protein modification > phosphorylation > TKL protein kinase superfamily > RLCK-VIII receptor-like protein kinase families > receptor-like protein kinase (RLCK-VIII)
Identifier: 18.4.1.38.1
Parent bin: Protein modification > phosphorylation > TKL protein kinase superfamily > RLCK-VIII receptor-like protein kinase families
